MapMan bin: Cell cycle organisation > organelle division > plastid division > FtsZ ring placement > assembly factor (MinD)
Species: Fragaria vesca
Database: MapMan bin assignment (PLAZA 5.0)
Identifier: 13.6.1.2.1
Parent bin: Cell cycle organisation > organelle division > plastid division > FtsZ ring placement

Genes assigned to this bin (1):
- FvH4_7g30210
